Galactose metabolism in Duganella callida

Class: Carbohydrate metabolism. Proteins placed by automatic annotation (unreviewed entries).

Member: UDP-glucose 4-epimerase (EC 5.1.3.2). Genes: galE (E4L98_17010, A0A4Y9SB25)
  UDP-alpha-D-glucose = UDP-alpha-D-galactose [RHEA:22168]
